methyl indole-3-acetate interconversion

Organism: Manihot esculenta
Source: CassavaCyc enzyme list, placed on PMN pathways by enzyme name (computationally predicted pathway/genome database)

Steps:
1. S-adenosyl-L-methionine + (indol-3-yl)acetate => methyl (indol-3-yl)acetate + S-adenosyl-L-homocysteine (EC 2.1.1.278; RXN-9825)
   enzyme: indole-3-acetate carboxyl methyltransferase, encoded by Manes.03G136100, Manes.15G066100
   follows step 2
2. methyl (indol-3-yl)acetate + H2O => H+ + (indol-3-yl)acetate + methanol (EC 3.1.1.1; RXN-10711)
   no enzyme is linked to this step in the database

Genes (2): Manes.03G136100, Manes.15G066100

Identifier: PWY-6303
Synonyms: MeIAA interconversion; Methyl IAA biosynthesis
Pathway class: Auxin Biosynthesis; Metabolite Interconversion
Linked pathways: (indol-3-yl)acetate -> indole-3-acetate biosynthesis II
Evidence in the reference record: experimental
References: PMID 16169896, 18467465

Summary (from the reference record of this pathway):
Indole-3-acetic acid (IAA) is an abundant form of the potent phytohormone auxin. It affects many aspects of plant growth and development and also participates in responses to biotic and abiotic stimuli [PMID 15749753, 18541211]. IAA can be conjugated to a number of small molecules, including sugars and amino acids and it can be modified with additional functional groups, including a methyl group. All of these additions, including methylation, can affect the biological activity and biochemical properties of this important hormone [PMID 15749753]. The biological relevance of methyl IAA (MeIAA) is still under investigation. The addition of a methyl group to IAA converts it from an acid to a nonpolar compound and should enable it to cross membranes more easily. [PMID 18467465]. Some experiments suggest that MeIAA is an inactive form of IAA [PMID 18467465]. On the other hand, several studies have shown that the exogenous application of MeIAA can cause auxin-like phenotypic changes in plants, and, in some cases, the phenotypes are even stronger than when IAA is applied directly [PMID 16169896, 17926040]. Therefore, if MeIAA is inactive, this suggests that plants must have adequate levels of MeIAA methylesterase activity to convert exogenously applied MeIAA to IAA. Endogenous MeIAA, like methyl salicylate [PMID 17916738], may be a transport form of the hormone that is moved from its site of production to a site of auxin activity and then transformed into active IAA by methylesterases [PMID 18467465]. MeIAA is difficult to detect in plants [PMID 16169896, 18467465], and this compound only accumulates at very low levels in Arabidopsis [PMID 18367217] however it has been observed in a number of plant species (catalogued in KNApSAcK). In addition, the phenotypic effects caused by changes the levels of IAMT or MES activity in plants argue that this pathway is important for normal plant growth and development [PMID 16169896, 18467465]. Additional work will be needed to clarify the biological role of MeIAA and to identify the taxonomic distribution of this pathway that can reversibly methylate an important regulator of plant growth, development, and environmental response. Please note: Neither MeIAA nor MeIAA methylesterase activity have been experimentally verified in Populus trichocarpa or Picea glauca even though both have active IAA methyltransferases [PMID 17499822, 19369216]. However, it seems likely that the back reaction occurs. Notably, Populus trichocarpa and other Picea species do have predicted proteins with high similarity to the MeIAA methylesterase from Arabidopsis.
